C5-Branched dibasic acid metabolism - Pelagerythrobacter marensis
KEGG pathway amx00660
Organism: Pelagerythrobacter marensis (Prokaryotes > Bacteria > Alphaproteobacteria > Pelagerythrobacter)
Derived from the reference map by orthology, which does not show that the pathway is active here.
Class: Metabolism > Carbohydrate metabolism

## Isoleucine biosynthesis, pyruvate => 2-oxobutanoate (module M00535, partly present)
1. Pyruvate => (R)-2-Methylmalate. Reaction R07399. No gene is listed for this step.
2. (R)-2-Methylmalate <=> 2-Methylmaleate. (R)-2-Methylmalate <=> 2-Methylmaleate + H2O (R03896, EC 4.2.1.35). Catalysed by 3-isopropylmalate/(R)-2-methylmalate dehydratase large subunit: AM2010_1585; 3-isopropylmalate/(R)-2-methylmalate dehydratase small subunit: AM2010_1588.
3. 2-Methylmaleate <=> D-erythro-3-Methylmalate. 2-Methylmaleate + H2O <=> D-erythro-3-Methylmalate (R03898, EC 4.2.1.35). Catalysed by 3-isopropylmalate/(R)-2-methylmalate dehydratase large subunit: AM2010_1585; 3-isopropylmalate/(R)-2-methylmalate dehydratase small subunit: AM2010_1588.
4. D-erythro-3-Methylmalate <=> 2-Oxobutanoate. 2-Oxobutanoate + CO2 + NADH + H+ <=> D-erythro-3-Methylmalate + NAD+ (R00994, EC 1.1.1.85). Catalysed by 3-isopropylmalate dehydrogenase: AM2010_485.

## Further reactions
* Pyruvate => (S)-2-Acetolactate. (S)-2-Acetolactate + CO2 <=> 2 Pyruvate (R00226, EC 2.2.1.6). Catalysed by acetolactate synthase I/II/III large subunit: AM2010_804; acetolactate synthase I/III small subunit: AM2010_803.
* Itaconate <=> Itaconyl-CoA. ATP + Itaconate + CoA <=> ADP + Orthophosphate + Itaconyl-CoA (R02404, EC 6.2.1.5). Catalysed by succinyl-CoA synthetase alpha subunit: AM2010_540; succinyl-CoA synthetase beta subunit: AM2010_2157.
